Peptidyl-diphthamide biosynthesis in Poecilia mexicana

Class: Protein modification. Proteins placed by automatic annotation (unreviewed entries).

Member: diphthine--ammonia ligase (EC 6.3.1.14). Genes: ENSPMEG00000004238.1 (A0A3B3WJZ9)
  diphthine-[translation elongation factor 2] + NH4(+) + ATP = diphthamide-[translation elongation factor 2] + AMP + diphosphate + H(+) [RHEA:19753]
Member: 2-(3-amino-3-carboxypropyl)histidine synthase (EC 2.5.1.108). Genes: ENSPMEG00000012641.1 (A0A3B3X6J0)
  L-histidyl-[translation elongation factor 2] + S-adenosyl-L-methionine = 2-[(3S)-amino-3-carboxypropyl]-L-histidyl-[translation elongation factor 2] + S-methyl-5'-thioadenosine + H(+) [RHEA:36783]
Member: diphthine methyl ester synthase (EC 2.1.1.314). Genes: ENSPMEG00000020262.1 (A0A3B3YZI5)
  2-[(3S)-amino-3-carboxypropyl]-L-histidyl-[translation elongation factor 2] + 4 S-adenosyl-L-methionine = diphthine methyl ester-[translation elongation factor 2] + 4 S-adenosyl-L-homocysteine + 3 H(+) [RHEA:42652]
Other members. Genes: ENSPMEG00000001329.1 (A0A3B3WCE2)
